AMP biosynthesis via salvage pathway in Aeoliella mucimassa

Class: Purine metabolism. Proteins placed by automatic annotation (unreviewed entries).

Sub-pathway: AMP from ADP
Step 1 of 1: adenylate kinase (EC 2.7.4.3). Genes: adk (Pan181_44830, A0A518AU45)
  AMP + ATP = 2 ADP [RHEA:12973]
